Phosphatidylglycerol biosynthesis in Neptunomonas concharum

Class: Phospholipid metabolism. Proteins placed by automatic annotation (unreviewed entries).

Sub-pathway: phosphatidylglycerol from CDP-diacylglycerol
Step 2 of 2: phosphatidylglycerophosphatase (EC 3.1.3.27). Genes: F0U83_01910 (A0A5P1R7I1)
  a 1,2-diacyl-sn-glycero-3-phospho-(1'-sn-glycero-3'-phosphate) + H2O = a 1,2-diacyl-sn-glycero-3-phospho-(1'-sn-glycerol) + phosphate [RHEA:33751]
